Endocrine resistance - Panthera tigris altaica (Amur tiger)
KEGG pathway ptg01522
Organism: Panthera tigris altaica (Amur tiger) (Eukaryotes > Animals > Mammals > Carnivora)
Projected from a reference pathway through KEGG orthologs, so not all of it need apply to this organism.
Class: Human Diseases > Drug resistance: antineoplastic

Endocrine therapy is a key treatment strategy to control or eradicate hormone-responsive breast cancer. The most commonly used endocrine therapy agents are selective estrogen receptor modulators (SERMs, e.g. tamoxifen), estrogen synthesis inhibitors (e.g. aromatase inhibitors (AIs) such as anastrozole, letrozole, and exemestane), and selective estrogen receptor down-regulators (SERDs, e.g. fulvestrant). However, resistance to these agents has become a major clinical obstacle. Mechanisms of endocrine resistance include loss of ER-alpha expression, altered expression of coactivators or coregulators that play a critical role in ER-mediated gene transcription, ligand-independent growth factor signaling cascades that activate kinases and ER-phosphorylation, altered availability of active tamoxifen metabolites regulated by drug-metabolizing enzymes, such as CYP2D6, and deregulation of the cell cycle and apoptotic machinery.

Interactions and regulation (reference wiring, genes placed by orthology):
* Key: -> activation, -| inhibition, => induced expression, =| repressed expression, --- binding, -+- dissociation, ..> indirect effect, -/- lost interaction, ... state change.
* Endoxifen -| ESR1/ESR2
* Fulvestrant (JAN/USP/INN) -| ESR1/ESR2
* Estradiol-17beta -/- ESR1/ESR2
* ESR1/ESR2 --- NCOA3 group (NCOA3, MED1, CARM1, 102953168 [CARM1])
* Estradiol-17beta -> GPER1
* GPER1 -> GNAS
* GNAS -> SRC; ADCY1 group (ADCY1, ADCY2, ADCY3, ADCY4, ADCY5, ADCY6, ADCY7, ADCY8, ADCY9)
* SRC -> MMP2/MMP9
* MMP2/MMP9 -> HBEGF
* HBEGF -> HBEGF
* HBEGF -> EGFR
* EGFR -> SHC1 group (SHC1, SHC2, SHC3, SHC4); PIK3CD group (PIK3CD, PIK3CA, PIK3CB, PIK3R3, PIK3R1, PIK3R2)
* SHC1 group -> GRB2
* GRB2 -> SOS1/SOS2
* SOS1/SOS2 -> HRAS/KRAS/NRAS
* HRAS/KRAS/NRAS -> ARAF/BRAF/RAF1
* ARAF/BRAF/RAF1 -> MAP2K1/MAP2K2 (phosphorylation)
* MAP2K1/MAP2K2 -> MAPK3/MAPK1 (phosphorylation)
* MAPK3/MAPK1 -> JUN; FOS (phosphorylation)
* PIK3CD group -> AKT3/AKT2 (indirect effect)
* AKT3/AKT2 -> MTOR (indirect effect)
* MTOR -> RPS6KB2/RPS6KB1
* RPS6KB2/RPS6KB1 -> NCOA3 group; ESR1/ESR2; FOS/JUN/SP1 (phosphorylation)
* NCOA3 group --- FOS/JUN/SP1
* ADCY1 group -> 3',5'-Cyclic AMP
* 3',5'-Cyclic AMP -> PRKACA/PRKACB
* PRKACA/PRKACB -| ARAF/BRAF/RAF1 (phosphorylation)
* PRKACA/PRKACB -> ESR1/ESR2; NCOA3 group; FOS/JUN/SP1; RPS6KB2/RPS6KB1 (phosphorylation)
* ESR1/ESR2 --- NCOR1
* IGF1 -> IGF1R
* IGF1R -> SHC1 group; PIK3CD group
* GPER1 --- PTK2; SRC
* PTK2 --- SRC
* PTK2 -> PIK3CD group
* Tamoxifen (INN) -> GPER1
* ERBB2 -> SHC1 group; PIK3CD group
* NCOA3 group --- SRC
* SRC -> ESR1/ESR2; NCOA3 group; FOS/JUN/SP1 (phosphorylation)
* MAPK12 group (MAPK12, MAPK11, MAPK13, MAPK14) -> ESR1/ESR2; NCOA3 group; FOS/JUN/SP1 (phosphorylation)
* JAG1 -> NOTCH2/NOTCH3/NOTCH4
* BCL2 -| BAX; BAD; BIK
* MAPK8/MAPK10/MAPK9 -> ESR1/ESR2; NCOA3 group; FOS/JUN/SP1 (phosphorylation)
* MDM2 -| TP53
* TP53 -> CDKN2C; CDKN1A; CDKN1B
* CDKN1A -| CDK4
* CDK4 -| RB1
* RB1 -| E2F1/E2F2/E2F3
* CDKN1B -| CDK4
* CDKN2C -| CDK4
* CCND1 -> CDK4
* DLL1/DLL3/DLL4 -> NOTCH2/NOTCH3/NOTCH4

Genes:
* PIK3CD (102953082): phosphatidylinositol-4,5-bisphosphate 3-kinase catalytic subunit delta [K00922; EC 2.7.1.153]
* PIK3CA (102965070): phosphatidylinositol-4,5-bisphosphate 3-kinase catalytic subunit alpha [K00922; EC 2.7.1.153]
* PIK3CB (102972487): phosphatidylinositol-4,5-bisphosphate 3-kinase catalytic subunit beta [K00922; EC 2.7.1.153]
* MMP2 (102956398): matrix metallopeptidase 2 [K01398; EC 3.4.24.24]
* MMP9 (102959269): matrix metallopeptidase 9 [K01403; EC 3.4.24.35]
* CDK4 (102970281): cyclin dependent kinase 4 [K02089; EC 2.7.11.22]
* BAD (102956027): BCL2 associated agonist of cell death [K02158]
* BAX (102949153): BCL2 associated X, apoptosis regulator [K02159]
* BCL2 (102953487): BCL2, apoptosis regulator [K02161]
* PIK3R3 (102949853): phosphoinositide-3-kinase regulatory subunit 3 [K02649]
* PIK3R1 (102952993): phosphoinositide-3-kinase regulatory subunit 1 [K02649]
* PIK3R2 (102967709): phosphoinositide-3-kinase regulatory subunit 2 [K02649]
* HRAS (102952119): HRas proto-oncogene, GTPase [K02833]
* SOS1 (102949403): SOS Ras/Rac guanine nucleotide exchange factor 1 [K03099]
* SOS2 (102950748): SOS Ras/Rho guanine nucleotide exchange factor 2 [K03099]
* GPER1 (102968991): G protein-coupled estrogen receptor 1 [K04246]
* PRKACA (102948983): protein kinase cAMP-activated catalytic subunit alpha [K04345; EC 2.7.11.11]
* PRKACB (102972158): protein kinase cAMP-activated catalytic subunit beta [K04345; EC 2.7.11.11]
* EGFR (102967370): epidermal growth factor receptor [K04361; EC 2.7.10.1]
* GRB2 (102970459): growth factor receptor bound protein 2 [K04364]
* BRAF (102951082): B-Raf proto-oncogene, serine/threonine kinase [K04365; EC 2.7.11.1]
* RAF1 (102955852): Raf-1 proto-oncogene, serine/threonine kinase [K04366; EC 2.7.11.1]
* MAP2K1 (102969757): mitogen-activated protein kinase kinase 1 [K04368; EC 2.7.12.2]
* MAP2K2 (102956808): mitogen-activated protein kinase kinase 2 [K04369; EC 2.7.12.2]
* MAPK3 (102960964): mitogen-activated protein kinase 3 [K04371; EC 2.7.11.24]
* MAPK1 (102964841): mitogen-activated protein kinase 1 [K04371; EC 2.7.11.24]
* FOS (102952769): Fos proto-oncogene, AP-1 transcription factor subunit [K04379]
* MAPK8 (102950880): mitogen-activated protein kinase 8 [K04440; EC 2.7.11.24]
* MAPK10 (102959159): mitogen-activated protein kinase 10 [K04440; EC 2.7.11.24]
* MAPK9 (102963096): mitogen-activated protein kinase 9 [K04440; EC 2.7.11.24]
* MAPK12 (102960306): mitogen-activated protein kinase 12 [K04441; EC 2.7.11.24]
* MAPK11 (102960590): mitogen-activated protein kinase 11 [K04441; EC 2.7.11.24]
* MAPK13 (102968191): mitogen-activated protein kinase 13 [K04441; EC 2.7.11.24]
* MAPK14 (102968482): mitogen-activated protein kinase 14 [K04441; EC 2.7.11.24]
* JUN (102958666): Jun proto-oncogene, AP-1 transcription factor subunit [K04448]
* TP53 (102962571): tumor protein p53 [K04451]
* AKT3 (102952603): AKT serine/threonine kinase 3 [K04456; EC 2.7.11.1]
* AKT2 (102954757): AKT serine/threonine kinase 2 [K04456; EC 2.7.11.1]
* CCND1 (102959906): cyclin D1 [K04503]
* GNAS (102964541): GNAS complex locus [K04632]
* NCOR1 (102951947): nuclear receptor corepressor 1 [K04650]
* SP1 (102955984): Sp1 transcription factor [K04684]
* RPS6KB2 (102950850): ribosomal protein S6 kinase B2 [K04688; EC 2.7.11.1]
* RPS6KB1 (102960736): ribosomal protein S6 kinase B1 [K04688; EC 2.7.11.1]
* ERBB2 (102961961): erb-b2 receptor tyrosine kinase 2 [K05083; EC 2.7.10.1]
* IGF1R (102949680): insulin like growth factor 1 receptor [K05087; EC 2.7.10.1]
* IGF1 (102962543): insulin like growth factor 1 [K05459]
* ABCB11 (102970847): ATP-binding cassette, subfamily B (MDR/TAP), member 11 [K05664]
* SRC (102968822): SRC proto-oncogene, non-receptor tyrosine kinase [K05704; EC 2.7.10.2]
* PTK2 (102953254): protein tyrosine kinase 2 [K05725; EC 2.7.10.2]
* CARM1 (102950872): coactivator associated arginine methyltransferase 1 [K05931; EC 2.1.1.319]
* 102953168: histone-arginine methyltransferase CARM1-like [K05931; EC 2.1.1.319]
* DLL1 (102951103): delta like canonical Notch ligand 1 [K06051]
* DLL3 (102952034): delta like canonical Notch ligand 3 [K06051]
* DLL4 (102961766): delta like canonical Notch ligand 4 [K06051]
* JAG1 (102963021): jagged 1 [K06052]
* SHC1 (102949026): SHC adaptor protein 1 [K06279]
* RB1 (102952365): RB transcriptional corepressor 1 [K06618]
* E2F3 (102948948): E2F transcription factor 3 [K06620]
* CDKN2C (102961641): cyclin-dependent kinase inhibitor 2C [K06622]
* CDKN1B (102965656): cyclin dependent kinase inhibitor 1B [K06624]
* CDKN1A (102964051): cyclin dependent kinase inhibitor 1A [K06625]
* MDM2 (102965880): MDM2 proto-oncogene [K06643; EC 2.3.2.27]
* MTOR (102967196): mechanistic target of rapamycin [K07203; EC 2.7.11.1]
* KRAS (102957350): KRAS proto-oncogene, GTPase [K07827]
* NRAS (102952980): neuroblastoma RAS viral oncogene homolog [K07828]
* ADCY1 (102961712): adenylate cyclase 1 [K08041; EC 4.6.1.1]
* ADCY2 (102949732): adenylate cyclase 2 [K08042; EC 4.6.1.1]
* ADCY3 (102952000): adenylate cyclase 3 [K08043; EC 4.6.1.1]
* ADCY4 (102965866): adenylate cyclase 4 [K08044; EC 4.6.1.1]
* ADCY5 (102969833): adenylate cyclase 5 [K08045; EC 4.6.1.1]
* ADCY6 (102949044): adenylate cyclase 6 [K08046; EC 4.6.1.1]
* ADCY7 (102972917): adenylate cyclase 7 [K08047; EC 4.6.1.1]
* ADCY8 (102948581): adenylate cyclase 8 [K08048; EC 4.6.1.1]
* ADCY9 (102969003): adenylate cyclase 9 [K08049; EC 4.6.1.1]
* HBEGF (102950862): heparin binding EGF like growth factor [K08523]
* ESR1 (102969728): estrogen receptor 1 [K08550]
* ESR2 (102972623): estrogen receptor 2 [K08551]
* ARAF (102956086): A-Raf proto-oncogene, serine/threonine kinase [K08845; EC 2.7.11.1]
* E2F2 (102952251): E2F transcription factor 2 [K09389]
* NCOA3 (102961259): nuclear receptor coactivator 3 [K11256; EC 2.3.1.48]
* MED1 (102959685): mediator of RNA polymerase II transcription subunit 1 [K15144]
* SHC2 (102954336): SHC adaptor protein 2 [K17447]
* SHC3 (102965813): SHC adaptor protein 3 [K17448]
* SHC4 (102955115): SHC adaptor protein 4 [K17449]
* E2F1 (102963506): E2F transcription factor 1 [K17454]
* BIK (102968463): Bcl-2-interacting killer [K18452]
* NOTCH2 (102961729): notch 2 [K20994]
* NOTCH3 (102953716): notch 3 [K20995]
* NOTCH4 (102970846): notch 4 [K20996]
